Organism: Citrus clementina
Source: MapMan bin assignment (PLAZA 5.0)

Genes assigned to this bin (1):
- LOC18053474 (transmembrane E3 ubiquitin-protein ligase 1)

MapMan bin: Protein homeostasis > ubiquitin-proteasome system > ubiquitin-fold protein conjugation > ubiquitin conjugation (ubiquitylation) > ubiquitin-ligase E3 activities > RING-domain E3 ligase activities > E3 ubiquitin ligase (FLY)
Identifier: 19.2.2.1.4.3.8
Parent bin: Protein homeostasis > ubiquitin-proteasome system > ubiquitin-fold protein conjugation > ubiquitin conjugation (ubiquitylation) > ubiquitin-ligase E3 activities > RING-domain E3 ligase activities
